A KEGG organism pathway
Organism: Thermomonospora curvata (Prokaryotes > Bacteria > Actinomycetota > Thermomonospora)
Genes are placed on KEGG's reference pathway by orthology. The organism may not use every step.

Reaction sequence 1 (genes listed for only part of it):
1. L-Glutamate => 4-Aminobutanoate. Reaction R00261. No gene is listed for this step.
2. 4-Aminobutanoate <=> Succinate semialdehyde. 4-Aminobutanoate + 2-Oxoglutarate <=> Succinate semialdehyde + L-Glutamate (R01648, EC 2.6.1.19). Catalysed by 4-aminobutyrate aminotransferase: Tcur_3380.
3. Succinate semialdehyde => Succinate. Succinate semialdehyde + NAD+ + H2O <=> Succinate + NADH + H+ (R00713, EC 1.2.1.16). Catalysed by succinate-semialdehyde dehydrogenase / glutarate-semialdehyde dehydrogenase: Tcur_4249. Alternatively: Succinate semialdehyde + NADP+ + H2O <=> Succinate + NADPH + H+ (R00714, EC 1.2.1.16, 1.2.1.79). Catalysed by succinate-semialdehyde dehydrogenase / glutarate-semialdehyde dehydrogenase: Tcur_4249.

Further reactions:
L-Glutamate <=> Ammonia + 2-Oxoglutarate. L-Glutamate + NAD+ + H2O <=> 2-Oxoglutarate + Ammonia + NADH + H+ (R00243, EC 1.4.1.2). Catalysed by glutamate dehydrogenase: Tcur_4011.
L-Glutamate <=> Ammonia + 2-Oxoglutarate. L-Glutamate + NADP+ + H2O <=> 2-Oxoglutarate + Ammonia + NADPH + H+ (R00248, EC 1.4.1.13, 1.4.1.4). Catalysed by glutamate dehydrogenase (NADP+): Tcur_0396; glutamate synthase (NADPH) large chain: Tcur_2866; glutamate synthase (NADPH) small chain: Tcur_2865.
L-Glutamine + 2-Oxoglutarate => L-Glutamate. 2 L-Glutamate + NADP+ <=> L-Glutamine + 2-Oxoglutarate + NADPH + H+ (R00114, EC 1.4.1.13). Catalysed by glutamate synthase (NADPH) large chain: Tcur_2866; glutamate synthase (NADPH) small chain: Tcur_2865.
L-Glutamate => L-Glutamine. ATP + L-Glutamate + Ammonia <=> ADP + Orthophosphate + L-Glutamine (R00253, EC 6.3.1.2). Catalysed by glutamine synthetase: Tcur_3102, Tcur_3106.
L-Glutamine => Ammonia + L-Glutamate. L-Glutamine + H2O <=> L-Glutamate + Ammonia (R00256, EC 3.5.1.2, 6.3.5.5). Catalysed by carbamoyl-phosphate synthase large subunit: Tcur_3012; carbamoyl-phosphate synthase small subunit: Tcur_3013; phosphoribosylformylglycinamidine synthase subunit PurQ / glutaminase: Tcur_0314.
L-Glutamine => Carbamoyl phosphate. 2 ATP + L-Glutamine + HCO3- + H2O <=> 2 ADP + Orthophosphate + L-Glutamate + Carbamoyl phosphate (R00575, EC 6.3.5.5). Catalysed by carbamoyl-phosphate synthase large subunit: Tcur_3012; carbamoyl-phosphate synthase small subunit: Tcur_3013.
L-Glutamine => D-Glucosamine 6-phosphate. L-Glutamine + D-Fructose 6-phosphate <=> L-Glutamate + D-Glucosamine 6-phosphate (R00768, EC 2.6.1.16). Catalysed by glutamine---fructose-6-phosphate transaminase (isomerizing): Tcur_4273, Tcur_4030, Tcur_0831.
L-Glutamine => 5-Phosphoribosylamine. 5-Phosphoribosylamine + Diphosphate + L-Glutamate <=> L-Glutamine + 5-Phospho-alpha-D-ribose 1-diphosphate + H2O (R01072, EC 2.4.2.14). Catalysed by amidophosphoribosyltransferase: Tcur_0300.
(S)-1-Pyrroline-5-carboxylate <=> L-Glutamate. (S)-1-Pyrroline-5-carboxylate + NAD+ + 2 H2O <=> L-Glutamate + NADH + H+ (R00707, EC 1.2.1.88). Catalysed by 1-pyrroline-5-carboxylate dehydrogenase: Tcur_4016.
(S)-1-Pyrroline-5-carboxylate <=> L-Glutamate. (S)-1-Pyrroline-5-carboxylate + NADP+ + 2 H2O <=> L-Glutamate + NADPH + H+ (R00708, EC 1.2.1.88). Catalysed by 1-pyrroline-5-carboxylate dehydrogenase: Tcur_4016.
L-Alanine <=> Pyruvate. L-Alanine + 2-Oxoglutarate <=> Pyruvate + L-Glutamate (R00258, EC 2.6.1.2). Catalysed by alanine-synthesizing transaminase: Tcur_1565.
Pyruvate => L-Alanine. L-Alanine + NAD+ + H2O <=> Pyruvate + Ammonia + NADH + H+ (R00396, EC 1.4.1.1). Catalysed by alanine dehydrogenase: Tcur_3131.
L-Aspartate <=> Oxaloacetate. L-Aspartate + 2-Oxoglutarate <=> Oxaloacetate + L-Glutamate (R00355, EC 2.6.1.1). Catalysed by aspartate aminotransferase: Tcur_2617, Tcur_4358.
L-Aspartate => Oxaloacetate. L-Aspartate + H2O + Oxygen <=> Oxaloacetate + Ammonia + Hydrogen peroxide (R00357, EC 1.4.3.16). Catalysed by L-aspartate oxidase: Tcur_4485.
L-Aspartate => N6-(1,2-Dicarboxyethyl)-AMP. GTP + IMP + L-Aspartate <=> GDP + Orthophosphate + N6-(1,2-Dicarboxyethyl)-AMP (R01135, EC 6.3.4.4). Catalysed by adenylosuccinate synthase: Tcur_0203.
N6-(1,2-Dicarboxyethyl)-AMP => Fumarate. N6-(1,2-Dicarboxyethyl)-AMP <=> Fumarate + AMP (R01083, EC 4.3.2.2). Catalysed by adenylosuccinate lyase: Tcur_0196.
L-Aspartate => N-Carbamoyl-L-aspartate. Carbamoyl phosphate + L-Aspartate <=> Orthophosphate + N-Carbamoyl-L-aspartate (R01397, EC 2.1.3.2). Catalysed by aspartate carbamoyltransferase catalytic subunit: Tcur_3015.
L-Aspartate => N-(L-Arginino)succinate. ATP + L-Citrulline + L-Aspartate <=> AMP + Diphosphate + N-(L-Arginino)succinate (R01954, EC 6.3.4.5). Catalysed by argininosuccinate synthase: Tcur_2157.
N-(L-Arginino)succinate => Fumarate. N-(L-Arginino)succinate <=> Fumarate + L-Arginine (R01086, EC 4.3.2.1). Catalysed by argininosuccinate lyase: Tcur_2158.

Compounds on the reference map, across all species:
Ammonia; Pyruvate; L-Glutamate; 2-Oxoglutarate; Oxaloacetate; L-Alanine; Succinate; L-Aspartate; L-Glutamine; Fumarate; L-Asparagine; Citrate; Carbamoyl phosphate; Succinate semialdehyde; 4-Aminobutanoate; D-Glucosamine 6-phosphate; D-Aspartate; N-Carbamoyl-L-aspartate; 2-Oxoglutaramate; N-Acetyl-L-aspartate; 2-Oxosuccinamate; 5-Phosphoribosylamine; N-(L-Arginino)succinate; N6-(1,2-Dicarboxyethyl)-AMP; (S)-1-Pyrroline-5-carboxylate; N-Acetylaspartylglutamate; beta-Citryl-L-glutamate; N-Acetylaspartylglutamylglutamate

This pathway is Alanine, aspartate and glutamate metabolism - Thermomonospora curvata.
KEGG pathway tcu00250
Class: Metabolism > Amino acid metabolism

Related pathways:
Glycolysis / Gluconeogenesis; Citrate cycle (TCA cycle); Arginine biosynthesis; Purine metabolism; Pyrimidine metabolism; Glycine, serine and threonine metabolism; Monobactam biosynthesis; Lysine biosynthesis; Arginine and proline metabolism; Histidine metabolism; beta-Alanine metabolism; Cyanoamino acid metabolism; D-Amino acid metabolism; Glutathione metabolism; Amino sugar and nucleotide sugar metabolism; Pyruvate metabolism; Glyoxylate and dicarboxylate metabolism; Butanoate metabolism; C5-Branched dibasic acid metabolism; Nicotinate and nicotinamide metabolism; Pantothenate and CoA biosynthesis; Porphyrin metabolism; Nitrogen metabolism
